Polypeptide chain elongation in Phaeobacter porticola

Class: Protein biosynthesis. Proteins placed by automatic annotation (unreviewed entries).

Other members. Genes: efp (PhaeoP97_02270, A0A1L3I678)
